A KEGG organism pathway
Organism: Companilactobacillus ginsenosidimutans (Prokaryotes > Bacteria > Bacilli > Companilactobacillus)
Projected from a reference pathway through KEGG orthologs, so not all of it need apply to this organism.

Reaction sequence 1 (genes listed for only part of it)
Step 1: Triacylglycerol => 1,2-Diacyl-sn-glycerol. Triacylglycerol + H2O <=> 1,2-Diacyl-sn-glycerol + Fatty acid (R02250, EC 3.1.1.3). Catalysed by triacylglycerol lipase: ABM34_02225, ABM34_09835.
Step 2: 1,2-Diacyl-sn-glycerol => 1-Acylglycerol. 1,2-Diacyl-sn-glycerol + H2O <=> 1-Acylglycerol + Fatty acid (R02687, EC 3.1.1.3). Catalysed by triacylglycerol lipase: ABM34_02225, ABM34_09835.
Step 3: 1-Acylglycerol => Glycerol. Reaction R01351. No gene is listed for this step.

Further reactions
* 1-Acyl-sn-glycerol 3-phosphate => Phosphatidate. Phosphatidate + CoA <=> 1-Acyl-sn-glycerol 3-phosphate + Acyl-CoA (R02241, EC 2.3.1.51). Catalysed by 1-acyl-sn-glycerol-3-phosphate acyltransferase: ABM34_03280.
* Glycerol => sn-Glycerol 3-phosphate. ATP + Glycerol <=> ADP + sn-Glycerol 3-phosphate (R00847, EC 2.7.1.30). Catalysed by glycerol kinase: glpK (ABM34_11295), glpK (ABM34_11305).
* Acyl phosphate + sn-Glycerol 3-phosphate => 1-Acyl-sn-glycerol 3-phosphate. Acyl phosphate + sn-Glycerol 3-phosphate <=> 1-Acyl-sn-glycerol 3-phosphate + Orthophosphate (R12241, EC 2.3.1.275). Catalysed by acyl phosphate:glycerol-3-phosphate acyltransferase: ABM34_02575.
* 1,2-Diacyl-sn-glycerol => Phosphatidate. ATP + 1,2-Diacyl-sn-glycerol <=> ADP + Phosphatidate (R02240, EC 2.7.1.107). Catalysed by diacylglycerol kinase (ATP): ABM34_11475.
* 1,2-Diacyl-sn-glycerol => 3-D-Glucosyl-1,2-diacylglycerol. UDP-glucose + 1,2-Diacyl-sn-glycerol <=> UDP + 3-D-Glucosyl-1,2-diacylglycerol (R02689, EC 2.4.1.336). Catalysed by 1,2-diacylglycerol 3-beta-glucosyltransferase: ABM34_09360, ABM34_01240, ABM34_01250.
* Diglucosyldiacylglycerol => Glycerophosphoglycoglycerolipid. Phosphatidylglycerol + Diglucosyldiacylglycerol <=> 1,2-Diacyl-sn-glycerol + Glycerophosphoglycoglycerolipid (R05081, EC 2.7.8.20). Catalysed by lipoteichoic acid synthase: ABM34_00470, ABM34_10400, ABM34_04235.
* Digalactosyl-diacylglycerol => 1,2-Diacyl-3-beta-D-galactosyl-sn-glycerol. Digalactosyl-diacylglycerol + H2O <=> 1,2-Diacyl-3-beta-D-galactosyl-sn-glycerol + D-Galactose (R04470, EC 3.2.1.22). Catalysed by alpha-galactosidase: ABM34_05950.
* 1,2-Diacyl-sn-glycerol => 1,2-Diacyl-3-alpha-D-glucosyl-sn-glycerol. UDP-glucose + 1,2-Diacyl-sn-glycerol <=> UDP + 1,2-Diacyl-3-alpha-D-glucosyl-sn-glycerol (R10850, EC 2.4.1.337). Catalysed by 1,2-diacylglycerol 3-alpha-glucosyltransferase: ABM34_04250.
* alpha-Kojibiosyldiacylglycerol => Glycerophosphoglycoglycerolipid. Phosphatidylglycerol + alpha-Kojibiosyldiacylglycerol <=> 1,2-Diacyl-sn-glycerol + Glycerophosphoglycoglycerolipid (R10849, EC 2.7.8.20). Catalysed by lipoteichoic acid synthase: ABM34_00470, ABM34_10400, ABM34_04235.
* Glycerone => Glycerone phosphate. Phosphoenolpyruvate + Glycerone <=> Pyruvate + Glycerone phosphate (R01012, EC 2.7.1.121). Catalysed by phosphoenolpyruvate---glycerone phosphotransferase subunit DhaK: ABM34_02210; phosphoenolpyruvate---glycerone phosphotransferase subunit DhaL: ABM34_02215; phosphoenolpyruvate---glycerone phosphotransferase subunit DhaM: ABM34_02220.
* D-Glycerate => 2-Phospho-D-glycerate. D-Glycerate + ATP <=> 2-Phospho-D-glycerate + ADP (R08572, EC 2.7.1.165). Catalysed by glycerate 2-kinase: ABM34_09930, ABM34_07060.
* 3-Hydroxypropanal => Propane-1,3-diol. Propane-1,3-diol + NAD+ <=> 3-Hydroxypropanal + NADH + H+ (R03119, EC 1.1.1.202). Catalysed by 1,3-propanediol dehydrogenase: ABM34_10820.
* Acyl-[acyl-carrier protein] => Acyl phosphate. Acyl-[acyl-carrier protein] + Orthophosphate <=> Acyl phosphate + Acyl-carrier protein (R12240, EC 2.3.1.274). Catalysed by phosphate acyltransferase: ABM34_03405.

Name of this pathway: Glycerolipid metabolism - Companilactobacillus ginsenosidimutans
KEGG pathway lgn00561
Class: Metabolism > Lipid metabolism
